Organism: Schrenkiella parvula
Source: MapMan bin assignment (PLAZA 5.0)

Genes assigned to this bin (1):
- Sp3g12690

MapMan bin: Protein homeostasis > ubiquitin-proteasome system > ubiquitin-fold protein deconjugation > ubiquitin deconjugation > UBP deubiquitinase activities > deubiquitinase (UBP25)
Identifier: 19.2.3.1.1.10
Parent bin: Protein homeostasis > ubiquitin-proteasome system > ubiquitin-fold protein deconjugation > ubiquitin deconjugation > UBP deubiquitinase activities
